Pentose phosphate pathway - Shewanella chilikensis
KEGG pathway schk00030
Organism: Shewanella chilikensis (Prokaryotes > Bacteria > other Gammaproteobacteria > Shewanella)
Derived from the reference map by orthology, which does not show that the pathway is active here.
Class: Metabolism > Carbohydrate metabolism

[Pentose phosphate pathway (Pentose phosphate cycle) (module M00004, complete in this genome)]
(1) beta-D-Glucose 6-phosphate => D-Glucono-1,5-lactone 6-phosphate. beta-D-Glucose 6-phosphate + NADP+ <=> D-Glucono-1,5-lactone 6-phosphate + NADPH + H+ (R02736, EC 1.1.1.363, 1.1.1.49). Catalysed by glucose-6-phosphate 1-dehydrogenase: zwf (GII14_12455). Alternatively: beta-D-Glucose 6-phosphate + NAD+ <=> D-Glucono-1,5-lactone 6-phosphate + NADH + H+ (R10907, EC 1.1.1.363). Catalysed by glucose-6-phosphate 1-dehydrogenase: zwf.
(2) D-Glucono-1,5-lactone 6-phosphate => 6-Phospho-D-gluconate. D-Glucono-1,5-lactone 6-phosphate + H2O <=> 6-Phospho-D-gluconate (R02035, EC 3.1.1.31). Catalysed by 6-phosphogluconolactonase: pgl (GII14_12450).
(3) 6-Phospho-D-gluconate => D-Ribulose 5-phosphate. 6-Phospho-D-gluconate + NADP+ <=> D-Ribulose 5-phosphate + CO2 + NADPH + H+ (R01528, EC 1.1.1.44). Catalysed by 6-phosphogluconate dehydrogenase: gndA (GII14_15050). Alternatively: 6-Phospho-D-gluconate + NAD+ <=> D-Ribulose 5-phosphate + CO2 + NADH + H+ (R10221, EC 1.1.1.343). Catalysed by 6-phosphogluconate dehydrogenase: gndA.
(4) D-Ribulose 5-phosphate <=> D-Xylulose 5-phosphate (R01529, EC 5.1.3.1). Catalysed by ribulose-phosphate 3-epimerase: GII14_01370.
(5) From the product of step 3: D-Ribulose 5-phosphate <=> D-Ribose 5-phosphate. D-Ribose 5-phosphate <=> D-Ribulose 5-phosphate (R01056, EC 5.3.1.6). Catalysed by ribose 5-phosphate isomerase A: rpiA (GII14_03975).
(6) D-Ribose 5-phosphate + D-Xylulose 5-phosphate <=> Sedoheptulose 7-phosphate + D-Glyceraldehyde 3-phosphate. Sedoheptulose 7-phosphate + D-Glyceraldehyde 3-phosphate <=> D-Ribose 5-phosphate + D-Xylulose 5-phosphate (R01641, EC 2.2.1.1). Catalysed by transketolase: tkt (GII14_17500).
(7) Sedoheptulose 7-phosphate + D-Glyceraldehyde 3-phosphate <=> D-Erythrose 4-phosphate + D-Fructose 6-phosphate (R08575, EC 2.2.1.2). Catalysed by transaldolase: tal (GII14_15960).
(8) D-Erythrose 4-phosphate + D-Xylulose 5-phosphate <=> D-Fructose 6-phosphate + D-Glyceraldehyde 3-phosphate. D-Fructose 6-phosphate + D-Glyceraldehyde 3-phosphate <=> D-Erythrose 4-phosphate + D-Xylulose 5-phosphate (R01067, EC 2.2.1.1). Catalysed by transketolase: tkt.
(9) D-Fructose 6-phosphate <=> alpha-D-Glucose 6-phosphate. alpha-D-Glucose 6-phosphate <=> D-Fructose 6-phosphate (R13199, EC 5.3.1.9). Catalysed by glucose-6-phosphate isomerase: GII14_15965.
(10) alpha-D-Glucose 6-phosphate <=> beta-D-Glucose 6-phosphate (R02739, EC 5.3.1.9). Catalysed by glucose-6-phosphate isomerase: GII14_15965.

[Entner-Doudoroff pathway, glucose-6P => glyceraldehyde-3P + pyruvate (module M00008, complete in this genome)]
(1) beta-D-Glucose 6-phosphate => D-Glucono-1,5-lactone 6-phosphate. Reaction R02736 (zwf), as in step 1 of module M00004.
(2) D-Glucono-1,5-lactone 6-phosphate => 6-Phospho-D-gluconate. Reaction R02035 (pgl), as in step 2 of module M00004.
(3) 6-Phospho-D-gluconate => 2-Dehydro-3-deoxy-6-phospho-D-gluconate. 6-Phospho-D-gluconate <=> 2-Dehydro-3-deoxy-6-phospho-D-gluconate + H2O (R02036, EC 4.2.1.12). Catalysed by phosphogluconate dehydratase: GII14_12445.
(4) 2-Dehydro-3-deoxy-6-phospho-D-gluconate <=> D-Glyceraldehyde 3-phosphate + Pyruvate (R05605, EC 4.1.2.14). Catalysed by 2-dehydro-3-deoxyphosphogluconate aldolase / (4S)-4-hydroxy-2-oxoglutarate aldolase: eda (GII14_12440).

[Further reactions]
  D-Fructose 1,6-bisphosphate <=> D-Glyceraldehyde 3-phosphate. D-Fructose 1,6-bisphosphate <=> Glycerone phosphate + D-Glyceraldehyde 3-phosphate (R01068, EC 4.1.2.13). Catalysed by fructose-bisphosphate aldolase, class II: GII14_17485.
  D-Ribose 5-phosphate <=> 5-Phospho-alpha-D-ribose 1-diphosphate. ATP + D-Ribose 5-phosphate <=> AMP + 5-Phospho-alpha-D-ribose 1-diphosphate (R01049, EC 2.7.6.1). Catalysed by ribose-phosphate pyrophosphokinase: prs (GII14_01845), prs (GII14_16455).
  D-Xylulose 5-phosphate => D-Glyceraldehyde 3-phosphate. D-Xylulose 5-phosphate + Orthophosphate <=> Acetyl phosphate + D-Glyceraldehyde 3-phosphate + H2O (R01621, EC 4.1.2.9). Catalysed by xylulose-5-phosphate/fructose-6-phosphate phosphoketolase: GII14_15950.
  D-Fructose 1,6-bisphosphate => D-Fructose 6-phosphate. D-Fructose 1,6-bisphosphate + H2O <=> D-Fructose 6-phosphate + Orthophosphate (R00762, EC 3.1.3.11). Catalysed by fructose-1,6-bisphosphatase I: GII14_17985.
  alpha-D-Glucose 6-phosphate <=> beta-D-Fructose 6-phosphate (R02740, EC 5.3.1.9). Catalysed by glucose-6-phosphate isomerase: GII14_15965.
  D-Ribose <=> D-Ribose 5-phosphate. ATP + D-Ribose <=> ADP + D-Ribose 5-phosphate (R01051, EC 2.7.1.15). Catalysed by ribokinase: rbsK (GII14_17810).
  alpha-D-Ribose 1-phosphate <=> D-Ribose 5-phosphate (R01057, EC 5.4.2.2, 5.4.2.7). Catalysed by phosphoglucomutase: GII14_11825; phosphopentomutase: GII14_06230.
  2-Deoxy-D-ribose 1-phosphate <=> 2-Deoxy-D-ribose 5-phosphate (R02749, EC 5.4.2.7). Catalysed by phosphopentomutase: GII14_06230.
  2-Deoxy-D-ribose 5-phosphate <=> D-Glyceraldehyde 3-phosphate. 2-Deoxy-D-ribose 5-phosphate <=> D-Glyceraldehyde 3-phosphate + Acetaldehyde (R01066, EC 4.1.2.4). Catalysed by deoxyribose-phosphate aldolase: deoC (GII14_06220).
  Deoxyribose <=> 2-Deoxy-D-ribose 5-phosphate. 2-Deoxy-D-ribose 5-phosphate + ADP <=> Deoxyribose + ATP (R02750, EC 2.7.1.15). Catalysed by ribokinase: rbsK.

[Modules complete in this genome]
  Pentose phosphate pathway (Pentose phosphate cycle) (M00004)
  PRPP biosynthesis, ribose-5P => PRPP (M00005)
  Pentose phosphate pathway, oxidative phase, glucose-6P => ribulose-5P (M00006)
  Pentose phosphate pathway, non-oxidative phase, fructose-6P => ribose-5P (M00007)
  Entner-Doudoroff pathway, glucose-6P => glyceraldehyde-3P + pyruvate (M00008)
